Organism: Beta vulgaris

Inferred computationally, by protein orthology, from the curated rice pathway; names of forms and residue numbers follow that pathway's proteins.

Steps:

Step 1. Lipoxygenase
Inputs: LINA + O2
Outputs: 13-HPOD
Takes place in: cytosol
Where:
  LINA = linoleic acid
  13-HPOD = 13(S)-HPODE

Pathway: Divinyl ether biosynthesis II (13-LOX)
Plant Reactome R-BVU-1119566; GO: ether biosynthetic process (GO:1901503)

Part of: Secondary metabolism